Organism: Rattus norvegicus
Source: TargetScanHuman 8.0
Method: default predictions from seed matches in 3' UTRs; a lower score predicts stronger repression; sites lie in this species' sequence aligned to the human 3' UTR, and genes are matched by the human symbol

Cumulative weighted context++ score -0.4 or lower (2):
Sephs1, C11orf87

Score from -0.4 to -0.2 (3):
Bdnf AC005609.1 Pptc7

Score weaker than -0.2, or not scored (7):
Syngap1, Kmt2d, Cpeb2, Hipk2, Mid1ip1, Coxfa4, Mef2a

microRNA family: miR-147 (seed UGUGCGG)
Members: rno-miR-147 GUGUGCGGAAAUGCUUCUGCUA
